Path2Models BMID000000141465: genome-scale metabolic model of Phanerochaete chrysosporium RP-78
Generated automatically from KEGG and MetaCyc with the SuBliMinaL Toolbox for the Path2Models project (PMID 24180668). The file also holds 0 placeholder transport steps without genes, one for each metabolite, which are not listed.

The model has 1 reactions, 27 metabolites and 0 genes. Metabolites by compartment: intracellular 27.
The model assigns no subsystems; reactions are grouped by the KEGG pathway of their KEGG reaction, so a group may be only a fragment of its pathway. Arrows are two-way because the pipeline did not curate directions.

Subsystems (reactions, genes):
- Reactions with no subsystem: 1, 0

Biomass reaction biomass_reaction: L-leucine + thymidine 5'-(tetrahydrogen triphosphate) + f240405e_c813_4660_8746_feccde52180d + L-proline + L-asparagine + L-glutamic acid + 2'-deoxyadenosine 5'-(tetrahydrogen triphosphate) + L-arginine + L-tryptophan + L-methionine + L-alanine + L-lysine + L-histidine + L-serine + adenosine 5'-(tetrahydrogen triphosphate) + L-Aspartic acid + 2'-deoxyguanosine 5'-(tetrahydrogen triphosphate) + 2'-deoxycytidine 5'-(tetrahydrogen triphosphate) + L-glutamine + L-cysteine + L-valine + L-isoleucine + L-threonine + L-tyrosine + PHENYLALANINE + aminoacetic acid <=> biomass